A KEGG organism pathway
Organism: Ictalurus punctatus (channel catfish) (Eukaryotes > Animals > Fishes > Siluriformes)
Genes are placed on KEGG's reference pathway by orthology. The organism may not use every step.

[Reaction sequence 1]
Step 1: Uracil <=> 5,6-Dihydrouracil. 5,6-Dihydrouracil + NADP+ <=> Uracil + NADPH + H+ (R00978, EC 1.3.1.2). Catalysed by dihydropyrimidine dehydrogenase (NADP+): dpyda.1 (108268608).
Step 2: 5,6-Dihydrouracil <=> 3-Ureidopropionate. 5,6-Dihydrouracil + H2O <=> 3-Ureidopropionate (R02269, EC 3.5.2.2). Catalysed by dihydropyrimidinase: dpys (108256537).
Step 3: 3-Ureidopropionate => beta-Alanine. 3-Ureidopropionate + H2O <=> beta-Alanine + CO2 + Ammonia (R00905, EC 3.5.1.6). Catalysed by beta-ureidopropionase: upb1 (100528125).
Step 4: New starting compound: Thymine <=> (R)-5,6-Dihydrothymine. (R)-5,6-Dihydrothymine + NADP+ <=> Thymine + NADPH + H+ (R01415, EC 1.3.1.2). Catalysed by dihydropyrimidine dehydrogenase (NADP+): dpyda.1.
Step 5: (R)-5,6-Dihydrothymine <=> (R)-3-Ureidoisobutyrate. (R)-5,6-Dihydrothymine + H2O <=> (R)-3-Ureidoisobutyrate (R03055, EC 3.5.2.2). Catalysed by dihydropyrimidinase: dpys.
Step 6: (R)-3-Ureidoisobutyrate => (R)-3-Amino-2-methylpropanoate. (R)-3-Ureidoisobutyrate + H2O <=> (R)-3-Amino-2-methylpropanoate + CO2 + Ammonia (R04666, EC 3.5.1.6). Catalysed by beta-ureidopropionase: upb1.

[Reaction sequence 2]
Step 1: UDP => dUDP. dUDP + Thioredoxin disulfide + H2O <=> Thioredoxin + UDP (R02018, EC 1.17.4.1). Catalysed by ribonucleoside-diphosphate reductase subunit M1: rrm1 (108279224); ribonucleoside-diphosphate reductase subunit M2: 100304963, rrm2b (108256937).
Step 2: dUDP <=> dUTP. ATP + dUDP <=> ADP + dUTP (R02331, EC 2.7.4.6). Catalysed by nucleoside-diphosphate kinase: nm23 (100304503), nme7 (100528088), nme3 (100528368), nme6 (108257533), nme4 (108276282); adenylate/nucleoside-diphosphate kinase: 108257971.
Step 3: dUTP => dUMP. dUTP + H2O <=> dUMP + Diphosphate (R02100, EC 3.6.1.23). Catalysed by dUTP diphosphatase: dut (108264288).
Step 4: dUMP => dTMP. dUMP + 5,10-Methylenetetrahydrofolate <=> Dihydrofolate + dTMP (R02101, EC 2.1.1.45). Catalysed by thymidylate synthase: tyms (108268181).
Step 5: dTMP => dTDP. ATP + dTMP <=> ADP + dTDP (R02094, EC 2.7.4.9). Catalysed by dTMP kinase: dtymk (108272028).
Step 6: dTDP <=> dTTP. ATP + dTDP <=> ADP + dTTP (R02093, EC 2.7.4.6). Catalysed by nucleoside-diphosphate kinase: nm23, nme7, nme3, nme6, nme4; adenylate/nucleoside-diphosphate kinase: 108257971.

[Reaction sequence 3]
Step 1: UMP <=> UDP. ATP + UMP <=> ADP + UDP (R00158, EC 2.7.4.14). Catalysed by UMP-CMP kinase: cmpk1 (108267647), 108268039; UMP-CMP kinase 2, mitochondrial: cmpk2 (108270477).
Step 2: UDP <=> UTP. ATP + UDP <=> ADP + UTP (R00156, EC 2.7.4.6). Catalysed by nucleoside-diphosphate kinase: nm23, nme7, nme3, nme6, nme4; adenylate/nucleoside-diphosphate kinase: 108257971.
Step 3: UTP => CTP. ATP + UTP + Ammonia <=> ADP + Orthophosphate + CTP (R00571, EC 6.3.4.2). Catalysed by CTP synthase: ctps1b (108269645), ctps1a (108273315). Alternatively: ATP + UTP + L-Glutamine + H2O <=> ADP + Orthophosphate + CTP + L-Glutamate (R00573, EC 6.3.4.2). Catalysed by CTP synthase: ctps1b, ctps1a.
Step 4: CTP <=> CDP. ATP + CDP <=> ADP + CTP (R00570, EC 2.7.4.6). Catalysed by nucleoside-diphosphate kinase: nm23, nme7, nme3, nme6, nme4; adenylate/nucleoside-diphosphate kinase: 108257971.

[Reaction sequence 4]
Step 1: ADP => dADP. dADP + Thioredoxin disulfide + H2O <=> Thioredoxin + ADP (R02017, EC 1.17.4.1). Catalysed by ribonucleoside-diphosphate reductase subunit M1: rrm1; ribonucleoside-diphosphate reductase subunit M2: 100304963, rrm2b.
Step 2: dADP => dATP. ATP + dADP <=> ADP + dATP (R01137, EC 2.7.4.6). Catalysed by nucleoside-diphosphate kinase: nm23, nme7, nme3, nme6, nme4; adenylate/nucleoside-diphosphate kinase: 108257971.
Step 3: New starting compound: GDP => dGDP. dGDP + Thioredoxin disulfide + H2O <=> GDP + Thioredoxin (R02019, EC 1.17.4.1). Catalysed by ribonucleoside-diphosphate reductase subunit M1: rrm1; ribonucleoside-diphosphate reductase subunit M2: 100304963, rrm2b.
Step 4: dGDP => dGTP. ATP + dGDP <=> ADP + dGTP (R01857, EC 2.7.4.6). Catalysed by nucleoside-diphosphate kinase: nm23, nme7, nme3, nme6, nme4; adenylate/nucleoside-diphosphate kinase: 108257971.
Step 5: New starting compound: CDP => dCDP. dCDP + Thioredoxin disulfide + H2O <=> Thioredoxin + CDP (R02024, EC 1.17.4.1). Catalysed by ribonucleoside-diphosphate reductase subunit M1: rrm1; ribonucleoside-diphosphate reductase subunit M2: 100304963, rrm2b.
Step 6: dCDP <=> dCTP. ATP + dCDP <=> ADP + dCTP (R02326, EC 2.7.4.6). Catalysed by nucleoside-diphosphate kinase: nm23, nme7, nme3, nme6, nme4; adenylate/nucleoside-diphosphate kinase: 108257971.
Step 7: New starting compound: UDP => dUDP. Reaction R02018 (rrm1, 100304963, rrm2b), as in step 1 of reaction sequence 2.
Step 8: dUDP <=> dUTP. Reaction R02331 (nm23, nme7, nme3, nme6, nme4, 108257971), as in step 2 of reaction sequence 2.

[Reaction sequence 5]
Step 1: L-Glutamine => Carbamoyl phosphate. 2 ATP + L-Glutamine + HCO3- + H2O <=> 2 ADP + Orthophosphate + L-Glutamate + Carbamoyl phosphate (R00575, EC 6.3.5.5). Catalysed by carbamoyl-phosphate synthase / aspartate carbamoyltransferase / dihydroorotase: cad (108256234).
Step 2: Carbamoyl phosphate => N-Carbamoyl-L-aspartate. Carbamoyl phosphate + L-Aspartate <=> Orthophosphate + N-Carbamoyl-L-aspartate (R01397, EC 2.1.3.2). Catalysed by carbamoyl-phosphate synthase / aspartate carbamoyltransferase / dihydroorotase: cad.
Step 3: N-Carbamoyl-L-aspartate <=> (S)-Dihydroorotate. (S)-Dihydroorotate + H2O <=> N-Carbamoyl-L-aspartate (R01993, EC 3.5.2.3). Catalysed by carbamoyl-phosphate synthase / aspartate carbamoyltransferase / dihydroorotase: cad.
Step 4: (S)-Dihydroorotate <=> Orotate. (S)-Dihydroorotate + Quinone <=> Orotate + Hydroquinone (R01868, EC 1.3.5.2). Catalysed by dihydroorotate dehydrogenase: dhodh (108270907).
Step 5: Orotate + 5-Phospho-alpha-D-ribose 1-diphosphate <=> Orotidine 5'-phosphate. Orotidine 5'-phosphate + Diphosphate <=> Orotate + 5-Phospho-alpha-D-ribose 1-diphosphate (R01870, EC 2.4.2.10). Catalysed by uridine monophosphate synthetase: umps (108266445).
Step 6: Orotidine 5'-phosphate => UMP. Orotidine 5'-phosphate <=> UMP + CO2 (R00965, EC 4.1.1.23). Catalysed by uridine monophosphate synthetase: umps.

[Further reactions]
* UMP => Uridine. UMP + H2O <=> Uridine + Orthophosphate (R00963, EC 3.1.3.5). Catalysed by 5'-nucleotidase: nt5c1aa (100528266), nt5c1bb (108257680), nt5c2b (108258961), 108261693, nt5c2a (108263204), nt5c1ab (108269929), 108274303, nt5c2l1 (108277147); 5'-nucleotidase: nt5e (108279846).
* Uridine => UMP. ATP + Uridine <=> ADP + UMP (R00964, EC 2.7.1.48). Catalysed by uridine kinase: uck2a (108265664), uckl1b (108276050), uck1 (108279177), si:ch211-243j20.2 (108279217).
* Uracil <=> Pseudouridine 5'-phosphate. Uracil + D-Ribose 5-phosphate <=> Pseudouridine 5'-phosphate + H2O (R01055, EC 4.2.1.70). Catalysed by pseudouridylate synthase / pseudouridine kinase: zgc:136858 (108269048).
* Uridine => UMP. UTP + Uridine <=> UDP + UMP (R00967). Catalysed by uridine kinase: uck2a, uckl1b, uck1, si:ch211-243j20.2.
* Uridine => UMP. GTP + Uridine <=> GDP + UMP (R00968, EC 2.7.1.48). Catalysed by uridine kinase: uck2a, uckl1b, uck1, si:ch211-243j20.2.
* Uridine => UMP. ITP + Uridine <=> IDP + UMP (R00970). Catalysed by uridine kinase: uck2a, uckl1b, uck1, si:ch211-243j20.2.
* Uridine <=> Uracil. Uridine + Orthophosphate <=> Uracil + alpha-D-Ribose 1-phosphate (R01876, EC 2.4.2.3). Catalysed by uridine phosphorylase: 100528868, 108261810, 108262504, upp2 (108266824).
* Uridine => UMP. dGTP + Uridine <=> dGDP + UMP (R01880). Catalysed by uridine kinase: uck2a, uckl1b, uck1, si:ch211-243j20.2.
* Uridine => UMP. dTTP + Uridine <=> dTDP + UMP (R02097). Catalysed by uridine kinase: uck2a, uckl1b, uck1, si:ch211-243j20.2.
* Uridine => UMP. dCTP + Uridine <=> dCDP + UMP (R02327). Catalysed by uridine kinase: uck2a, uckl1b, uck1, si:ch211-243j20.2.
* Uridine => UMP. dUTP + Uridine <=> dUDP + UMP (R02332). Catalysed by uridine kinase: uck2a, uckl1b, uck1, si:ch211-243j20.2.
* UDP => UMP. UDP + H2O <=> UMP + Orthophosphate (R00155, EC 3.6.1.5, 3.6.1.6). Catalysed by apyrase: entpd3 (108268748), entpd8 (108271729), entpd1 (108274253); ectonucleoside triphosphate diphosphohydrolase 5/6: entpd5b (108257529), entpd5a (108269455), entpd6 (108270072); soluble calcium-activated nucleotidase 1: cant1b (108270889); ectonucleoside triphosphate diphosphohydrolase 4: entpd4 (108265395).
* dUMP => dUDP. ATP + dUMP <=> ADP + dUDP (R02098, EC 2.7.4.9). Catalysed by dTMP kinase: dtymk.
* dUMP => Deoxyuridine. dUMP + H2O <=> Deoxyuridine + Orthophosphate (R02102, EC 3.1.3.5, 3.1.3.89). Catalysed by 5'-nucleotidase: nt5c1aa, nt5c1bb, nt5c2b, 108261693, nt5c2a, nt5c1ab, 108274303, nt5c2l1; 5'-deoxynucleotidase: hddc2 (100528767); 5'-nucleotidase: nt5e.
* Deoxyuridine => dUMP. ATP + Deoxyuridine <=> ADP + dUMP (R02099, EC 2.7.1.21). Catalysed by thymidine kinase: tk1 (100528309), tk2 (108259222).
* Deoxyuridine <=> Uracil. Deoxyuridine + Orthophosphate <=> Uracil + 2-Deoxy-D-ribose 1-phosphate (R02484, EC 2.4.2.3, 2.4.2.4). Catalysed by uridine phosphorylase: 100528868, 108261810, 108262504, upp2; thymidine phosphorylase: tymp (108279442).
* dTMP => Thymidine. dTMP + H2O <=> Thymidine + Orthophosphate (R01569, EC 3.1.3.5, 3.1.3.89). Catalysed by 5'-nucleotidase: nt5c1aa, nt5c1bb, nt5c2b, 108261693, nt5c2a, nt5c1ab, 108274303, nt5c2l1; 5'-deoxynucleotidase: hddc2; 5'-nucleotidase: nt5e.
* Thymidine => dTMP. ATP + Thymidine <=> ADP + dTMP (R01567, EC 2.7.1.21). Catalysed by thymidine kinase: tk1, tk2.
* Thymidine <=> Thymine + 2-Deoxy-D-ribose 1-phosphate. Thymidine + Orthophosphate <=> Thymine + 2-Deoxy-D-ribose 1-phosphate (R01570, EC 2.4.2.4). Catalysed by thymidine phosphorylase: tymp.
* dTDP => dTMP. dTDP + H2O <=> dTMP + Orthophosphate (R02092, EC 3.6.1.5). Catalysed by apyrase: entpd3, entpd8, entpd1.
* dTTP => dTDP. dTTP + H2O <=> dTDP + Orthophosphate (R02095, EC 3.6.1.5). Catalysed by apyrase: entpd3, entpd8, entpd1.
* dTTP => dTMP. dTTP + H2O <=> dTMP + Diphosphate (R11323, EC 3.6.1.9, 3.6.1.-). Catalysed by ectonucleotide pyrophosphatase/phosphodiesterase family member 1/3: enpp1 (108256475), 108274609; putative bifunctional nucleoside triphosphate pyrophosphatase / methyltransferase: asmtl (108266971).
* UTP => UDP. UTP + H2O <=> UDP + Orthophosphate (R00159, EC 3.6.1.5). Catalysed by apyrase: entpd3, entpd8, entpd1.
* UTP => UMP. UTP + H2O <=> UMP + Diphosphate (R00662, EC 3.6.1.9, 3.6.1.-). Catalysed by ectonucleotide pyrophosphatase/phosphodiesterase family member 1/3: enpp1, 108274609; putative bifunctional nucleoside triphosphate pyrophosphatase / methyltransferase: asmtl.
* CTP => CMP. CTP + H2O <=> CMP + Diphosphate (R00515, EC 3.6.1.9, 3.6.1.-). Catalysed by ectonucleotide pyrophosphatase/phosphodiesterase family member 1/3: enpp1, 108274609; putative bifunctional nucleoside triphosphate pyrophosphatase / methyltransferase: asmtl.
* Cytidine => CMP. ATP + Cytidine <=> ADP + CMP (R00513, EC 2.7.1.48). Catalysed by uridine kinase: uck2a, uckl1b, uck1, si:ch211-243j20.2.
* CMP => Cytidine. CMP + H2O <=> Cytidine + Orthophosphate (R00511, EC 3.1.3.5, 3.1.3.91). Catalysed by 5'-nucleotidase: nt5c1aa, nt5c1bb, nt5c2b, 108261693, nt5c2a, nt5c1ab, 108274303, nt5c2l1; 5'-nucleotidase: nt5e; 7-methylguanosine nucleotidase: nt5c3a (100529037), 108273774.
* Cytidine => CMP. UTP + Cytidine <=> UDP + CMP (R00516). Catalysed by uridine kinase: uck2a, uckl1b, uck1, si:ch211-243j20.2.
* CMP <=> CDP. ATP + CMP <=> ADP + CDP (R00512, EC 2.7.4.14). Catalysed by UMP-CMP kinase: cmpk1, 108268039; UMP-CMP kinase 2, mitochondrial: cmpk2.
* CDP => CMP. CDP + H2O <=> CMP + Orthophosphate (R00514, EC 3.6.1.5). Catalysed by apyrase: entpd3, entpd8, entpd1.
* dCTP => dCMP. dCTP + H2O <=> dCMP + Diphosphate (R01668, EC 3.6.1.12). Catalysed by dCTP diphosphatase: dctpp1 (108260658).
* dCMP => dUMP. dCMP + H2O <=> dUMP + Ammonia (R01663, EC 3.5.4.12). Catalysed by dCMP deaminase: 108263713, dctd (108263714).
* dCMP => Deoxycytidine. dCMP + H2O <=> Deoxycytidine + Orthophosphate (R01664, EC 3.1.3.5, 3.1.3.89). Catalysed by 5'-nucleotidase: nt5c1aa, nt5c1bb, nt5c2b, 108261693, nt5c2a, nt5c1ab, 108274303, nt5c2l1; 5'-deoxynucleotidase: hddc2; 5'-nucleotidase: nt5e.
* Deoxycytidine => dCMP. ATP + Deoxycytidine <=> ADP + dCMP (R01666, EC 2.7.1.74). Catalysed by deoxycitidine/deoxyadenosine/deoxyguanosine kinase: zgc:110540 (108278442), dck (108279081).
* dCMP <=> dCDP. ATP + dCMP <=> ADP + dCDP (R01665, EC 2.7.4.14). Catalysed by UMP-CMP kinase: cmpk1, 108268039; UMP-CMP kinase 2, mitochondrial: cmpk2.
* 2'-Deoxy-5-hydroxymethylcytidine-5'-diphosphate => 2'-Deoxy-5-hydroxymethylcytidine-5'-triphosphate. 2'-Deoxy-5-hydroxymethylcytidine-5'-diphosphate + ATP <=> 2'-Deoxy-5-hydroxymethylcytidine-5'-triphosphate + ADP (R00139, EC 2.7.4.6). Catalysed by nucleoside-diphosphate kinase: nm23, nme7, nme3, nme6, nme4.
* Deoxycytidine => Deoxyuridine. Deoxycytidine + H2O <=> Deoxyuridine + Ammonia (R02485, EC 3.5.4.5). Catalysed by cytidine deaminase: cdab (108255155), zgc:103586 (108267558), cdaa (108275845).
* Cytidine => CMP. GTP + Cytidine <=> GDP + CMP (R00517, EC 2.7.1.48). Catalysed by uridine kinase: uck2a, uckl1b, uck1, si:ch211-243j20.2.
* Cytidine => CMP. dATP + Cytidine <=> dADP + CMP (R01548). Catalysed by uridine kinase: uck2a, uckl1b, uck1, si:ch211-243j20.2.
* Cytidine => Uridine. Cytidine + H2O <=> Uridine + Ammonia (R01878, EC 3.5.4.5). Catalysed by cytidine deaminase: cdab, zgc:103586, cdaa.
* Cytidine => CMP. dGTP + Cytidine <=> dGDP + CMP (R02091). Catalysed by uridine kinase: uck2a, uckl1b, uck1, si:ch211-243j20.2.
* Cytidine => CMP. dCTP + Cytidine <=> dCDP + CMP (R02371). Catalysed by uridine kinase: uck2a, uckl1b, uck1, si:ch211-243j20.2.
* Cytidine => CMP. dUTP + Cytidine <=> dUDP + CMP (R02372). Catalysed by uridine kinase: uck2a, uckl1b, uck1, si:ch211-243j20.2.
* CTP => CDP. CTP + H2O <=> CDP + Orthophosphate (R00569, EC 3.6.1.5). Catalysed by apyrase: entpd3, entpd8, entpd1.
* P1,P4-Bis(5'-uridyl) tetraphosphate => UTP. P1,P4-Bis(5'-uridyl) tetraphosphate + H2O <=> UTP + UMP (R00969, EC 3.6.1.17). Catalysed by bis(5'-nucleosidyl)-tetraphosphatase: nudt2 (108278969).
* Pseudouridine => Pseudouridine 5'-phosphate. ATP + Pseudouridine <=> ADP + Pseudouridine 5'-phosphate (R03315, EC 2.7.1.83). Catalysed by pseudouridylate synthase / pseudouridine kinase: zgc:136858.

Name of this pathway: Pyrimidine metabolism - Ictalurus punctatus (channel catfish)
KEGG pathway ipu00240
Class: Metabolism > Nucleotide metabolism

[Modules complete in this genome]
* Pyrimidine degradation, uracil => beta-alanine, thymine => 3-aminoisobutanoate (M00046)
* Pyrimidine ribonucleotide biosynthesis, UMP => UDP/UTP,CDP/CTP (M00052)
* Deoxyribonucleotide biosynthesis, ADP/GDP/CDP/UDP => dATP/dGTP/dCTP/dUTP (M00053)
* Pyrimidine deoxyribonucleotide biosynthesis, UDP => dTTP (M00938)
